# Vesicle trafficking > post-Golgi trafficking > target membrane fusion > membrane fusion complexes > Qa-type SNARE components > SYP1-group component

Organism: Triticum dicoccoides
Source: MapMan bin assignment (PLAZA 5.0)

Genes assigned to this bin (25):
LOC119281457, LOC119286738, LOC119294996, LOC119303457, LOC119307902, LOC119312113, LOC119319027, LOC119324686, LOC119334251, LOC119341838, LOC119368640, TRIDC1AG012640, TRIDC2AG029170, TRIDC2AG033970, TRIDC2BG031920, TRIDC2BG032840, TRIDC2BG038940, TRIDC5AG005190, TRIDC5AG005240, TRIDC5AG014850, TRIDC5BG005710, TRIDC6AG053760, TRIDC6BG026190, TRIDC7AG067110, TRIDC7BG062390

Identifier: 22.3.5.1.1.1
Parent bin: Vesicle trafficking > post-Golgi trafficking > target membrane fusion > membrane fusion complexes > Qa-type SNARE components
